# A0A1D6ES24
Organism: Zea mays

Ligands in cell-cell communication lists:
A0A1D6KR63: listed by PlantPhoneDB; from orthologs
A0A317Y6Q3: listed by PlantPhoneDB; from orthologs
A0A3L6EUV4: listed by PlantPhoneDB; from orthologs
A0A3L6FKI0: listed by PlantPhoneDB; from orthologs
B4F999: listed by PlantPhoneDB; from orthologs
Q1EPX7: listed by PlantPhoneDB; from orthologs
Zm00001eb123470: listed by PlantPhoneDB; from orthologs